One subsystem of AGORA2 Corynebacteriumruchotii ATCC 14266, a genome-scale metabolic model of Corynebacteriumruchotii ATCC 14266, version 2.01: 10 reactions and 9 genes.
Reactions are grouped by the subsystem they have in other AGORA2 strains.

1. glutamate-1-semialdehyde aminotransferase, EC 5.4.3.8
   L-Glutamate 1-semialdehyde <-> 5-Amino-4-oxopentanoate  (cytoplasm)
   Genes: HMPREF0299_RS00955

2. Porphobilinogen Synthase, EC 4.2.1.24
   2 5-Amino-4-oxopentanoate -> 2 H2O + H+ + Porphobilinogen  (cytoplasm)
   Genes: HMPREF0299_RS00910

3. Hydroxymethylbilane Synthase, EC 2.5.1.61, 4.3.1.8
   H2O + 4 Porphobilinogen -> Hydroxymethylbilane + 4 Ammonium  (cytoplasm)
   Genes: HMPREF0299_RS00905

4. Uroporphyrinogen-Iii Synthase, EC 4.2.1.75
   Hydroxymethylbilane -> H2O + Uroporphyrinogen III  (cytoplasm)
   Genes: HMPREF0299_RS12760

5. Uroporphyrinogen Decarboxylase (Uroporphyrinogen Iii), EC 4.1.1.37
   4 H+ + Uroporphyrinogen III -> 4 CO2 + Coproporphyrinogen III  (cytoplasm)
   Genes: HMPREF0299_RS00935

6. Coproporphyrinogen Oxidase (O2 Required), EC 1.3.3.3
   Coproporphyrinogen III + 2 H+ + O2 -> 2 CO2 + 2 H2O + Protoporphyrinogen IX  (cytoplasm)
   Genes: HMPREF0299_RS08225

7. protoporphyrin hydrolase, EC 1.3.3.4
   3 O2 + 2 Protoporphyrinogen IX -> 6 H2O + 2 Protoporphyrin  (cytoplasm)
   Genes: HMPREF0299_RS00940

8. Ferrochelatase, Cytosol
   Fe2+ + Protoporphyrin -> 2 H+ + Protoheme  (cytoplasm)
   Genes: HMPREF0299_RS05710

9. Heme O synthase, EC 2.5.1.-
   Farnesyl diphosphate + H2O + Protoheme -> Heme O + Diphosphate  (cytoplasm)
   Genes: HMPREF0299_RS05830

10. uroporphyrinogen decarboxylase (uroporphyrinogen I), EC 4.1.1.37
   UroporphyrinogenI + 4 H+ -> 4 CO2 + Coproporphyrinogen I  (cytoplasm)
   Genes: HMPREF0299_RS00935

Genes: HMPREF0299_RS08225, HMPREF0299_RS05710, HMPREF0299_RS00955, HMPREF0299_RS05830, HMPREF0299_RS00905, HMPREF0299_RS00910, HMPREF0299_RS00940, HMPREF0299_RS12760, HMPREF0299_RS00935

Subsystem: Heme synthesis